Pathway: Vancomycin resistance - Burkholderia mallei NCTC 10247
KEGG pathway bmaz01502
Organism: Burkholderia mallei NCTC 10247 (Prokaryotes > Bacteria > Betaproteobacteria > Burkholderia)
Derived from the reference map by orthology, which does not show that the pathway is active here.
Class: Human Diseases > Drug resistance: antimicrobial

Genes:
* ddpX (BM44_4210): D-alanyl-D-alanine dipeptidase [K08641; EC 3.4.13.22]
* BM44_135: D-alanine--D-alanine ligase family protein [K01921; EC 6.3.2.4]
* alr (BM44_1779): alanine racemase [K01775; EC 5.1.1.1]
* murF (BM44_141): UDP-N-acetylmuramoyl-tripeptide--D-alanyl-D-alanine ligase family protein [K01929; EC 6.3.2.10]
* mraY (BM44_140): phospho-N-acetylmuramoyl-pentapeptide-transferase [K01000; EC 2.7.8.13]
* murG (BM44_137): undecaprenyldiphospho-muramoylpentapeptide beta-N-acetylglucosaminyltransferase [K02563; EC 2.4.1.227]
